Organism: Rosa multiflora
Source: RmultifloraCyc enzyme list, placed on PMN pathways by enzyme name (computationally predicted pathway/genome database)

Reaction steps:
1. dioxygen + myo-inositol => aldehydo-D-glucuronate + H+ + H2O (EC 1.13.99.1)
   enzyme: myo-inositol oxygenase, encoded by RMU_SC0000076.1_G000016, RMU_SC0006266.1_G000032, RMU_SC0007328.1_G000002, RMU_SC0030751.1_G000001, RMU_SC0035578.1_G000001, RMU_SC0002928.1_G000009, RMU_SC0003289.1_G000008, RMU_CO8191254.1_G000001, RMU_SC0004084.1_G000023, RMU_SC0004084.1_G000036, RMU_SC0010737.1_G000001
2. D-glucopyranuronate + ATP => α-D-glucuronate 1-phosphate + ADP + H+ (EC 2.7.1.43)
   enzyme: glucuronokinase, encoded by RMU_SC0000995.1_G000001, RMU_SC0039528.1_G000001, RMU_SC0039871.1_G000001, RMU_CO7989536.1_G000001, RMU_SC0010961.1_G000007
3. H+ + α-D-glucuronate 1-phosphate + UTP <=> UDP-α-D-glucuronate + diphosphate (EC 2.7.7.44)
   enzyme: glucuronate-1-phosphate uridylyltransferase, encoded by RMU_SC0009497.1_G000007

Genes (17): RMU_SC0000076.1_G000016, RMU_SC0006266.1_G000032, RMU_SC0007328.1_G000002, RMU_SC0030751.1_G000001, RMU_SC0035578.1_G000001, RMU_SC0002928.1_G000009, RMU_SC0003289.1_G000008, RMU_CO8191254.1_G000001, RMU_SC0004084.1_G000023, RMU_SC0004084.1_G000036, RMU_SC0010737.1_G000001, RMU_SC0000995.1_G000001, RMU_SC0039528.1_G000001, RMU_SC0039871.1_G000001, RMU_CO7989536.1_G000001, RMU_SC0010961.1_G000007, RMU_SC0009497.1_G000007

The pathway described above is: UDP-α-D-glucuronate biosynthesis (from myo-inositol)

Identifier: PWY-4841
Synonyms: UDP-D-GlcA biosynthesis; UDP-D-glucuronic acid biosynthesis; inositol oxidation pathway
Pathway class: Cyclitol Degradation; UDP-sugar Biosynthesis
Linked pathways: UDP-α-D-glucuronate -> UDP-α-D-galacturonate biosynthesis I (from UDP-D-glucuronate) -> UDP-α-D-xylose biosynthesis
Evidence in the reference record: experimental
References: PMID 14976233, 15660207, 11554483, 5570433

Summary (from the reference record of this pathway):
General Background In plants, a large amount of the cell-wall biomass is derived from the precursor UDP-glucuronate (UDP-GlcA) through the complex interconversion of nucleotide sugars (for review see [PMID 15134748]). UDP-GlcA is converted to a number of other sugars including UDP-galacturonate, UDP-xylose and UDP-arabinose. UDP-GlcA is synthesized in plants via two independent routes. The more predominant route involves the direct oxidation of UDP-glucose by UDP-glucose dehydrogenase (see UDP-α-D-glucose + H2O + 2 NAD+ => UDP-α-D-glucuronate + 2 NADH + 3 H+). A second pathway (this pathway) however has been described in plants and relies on the oxygenation of myo-inositol. Free myo-inositol is synthesized from glucose-6-phosphate, phytate or acquired from exogenous sources. Key Notes on the Enzymes: Within the inositol oxygenase pathway, myo-inositol is converted into free GlcA by myo-inositol oxygenase (MIOX, EC 1.13.99.1). This enzyme is a key committing step in the pathway as it catalyzes the thermodynamically irreversible oxygenative cleavage of myo-inositol to GlcA. The second step of the pathway involves the conversion of GlcA into GlcA 1-phosphate. This reaction is catalyzed by a glucuronokinase in the presence of ATP and Mg2+. This catalytic activity has been reported in several plants (for example, Zea mays, Nicotiana tabacum, and Glycine max ). It was first characterized in more detail only in Phaseolus aureus and Lilium longifolium [PMID 192151, 13661996], but work on the latter enzyme eventually allowed for the identification of a full-length functional glucuronokinase in Arabidopsis thaliana [PMID 19951951]. The last step of the pathway is catalyzed by enzymes with UDP-glucuronate pyrophosphate activity. One enzyme partially purified from barley seedlings was shown to catalyze the conversion of GlcA 1-phosphate into UDP-GlcA [PMID 5570433]. The study of this enzyme suggested that the production of UDP-GlcA from myo-inositol might be the predominant route in young barley seedlings. A second enzyme isolated from pea sprouts was also shown to catalyze this reaction. Interestingly, this enzyme was able to convert a wide range of monosaccharides 1-phosphate to their activated UDP-sugar form. This enzyme was postulated to be involved in the formation of UDP-sugars at the end of salvage pathways in higher plants [PMID 15326166].
